Target: Mrps26
Organism: Mus musculus (translated from human by orthology)
Evidence: text mining, prediction, high-throughput screens or automatic expansion of pathway diagrams; not curated as such by hand
Identifier: Q80ZS3
Protein name: Small ribosomal subunit protein mS26

Text-mined or predicted regulation:
1. Transcription factors without a cited paper, each regulates transcription of Mrps26: Ctcf, Ets1, Foxp1, Hnf4a, Stat1 [PAZAR, DoRothEA confidence D]; E2f4 [ARACNe-GTEx, PAZAR, DoRothEA confidence D]